Fatty acid beta-oxidation in Radiobacillus deserti

Class: Lipid metabolism. Proteins placed by automatic annotation (unreviewed entries).

Member: 3-hydroxyacyl-CoA dehydrogenase (EC 1.1.1.35). Genes: FN924_18005 (A0A516KKI2)
  a (3S)-3-hydroxyacyl-CoA + NAD(+) = a 3-oxoacyl-CoA + NADH + H(+) [RHEA:22432]
